Organism: Oropetium thomaeum
Source: MapMan bin assignment (PLAZA 5.0)

Genes assigned to this bin (1):
- Ot_Chr3_g07047

MapMan bin: Lipid metabolism > phytosterol biosynthesis > plant sterol pathway > delta7-sterol C-5 desaturase
Identifier: 5.5.1.5
Parent bin: Lipid metabolism > phytosterol biosynthesis > plant sterol pathway
